# Benzoate degradation - Mycolicibacter hiberniae
KEGG pathway mhib00362
Organism: Mycolicibacter hiberniae (Prokaryotes > Bacteria > Actinomycetota > Mycolicibacter)
The steps and any description are KEGG's general ones. This genome's genes are matched to them by orthology.
Class: Metabolism > Xenobiotics biodegradation and metabolism

## Reactions
  2-Hydroxycyclohexane-1-carbonyl-CoA => 2-Oxocyclohexane-1-carbonyl-CoA. 2-Hydroxycyclohexane-1-carbonyl-CoA + NAD+ <=> 2-Oxocyclohexane-1-carbonyl-CoA + NADH + H+ (R05582, EC 1.1.1.-). Catalysed by 2-hydroxycyclohexanecarboxyl-CoA dehydrogenase: MHIB_28720, fabG_4 (MHIB_29490).
  2-Oxo-2,3-dihydrofuran-5-acetate => 3-Oxoadipate. 2-Oxo-2,3-dihydrofuran-5-acetate + H2O <=> 3-Oxoadipate (R02991, EC 3.1.1.24). Catalysed by 3-oxoadipate enol-lactonase / 4-carboxymuconolactone decarboxylase: MHIB_21420.
  Benzene => Phenol. Benzene + Oxygen + NADH + H+ <=> Phenol + NAD+ + H2O (R10042, EC 1.14.13.244). Catalysed by phenol/toluene 2-monooxygenase (NADH) P5/A5: mphP (MHIB_39890).
  Phenol => Catechol. Phenol + Oxygen + NADH + H+ <=> Catechol + NAD+ + H2O (R10043, EC 1.14.13.244). Catalysed by phenol/toluene 2-monooxygenase (NADH) P5/A5: mphP.
  Cyclohexane-1-carboxylate => trans-4-Hydroxycyclohexanecarboxylate. Cyclohexane-1-carboxylate + 2 Reduced ferredoxin + Oxygen + 2 H+ <=> trans-4-Hydroxycyclohexanecarboxylate + 2 Oxidized ferredoxin + H2O (R13327, EC 1.14.15.40). Catalysed by ferredoxin, 2Fe-2S: MHIB_27050.
  2-Hydroxy-2,4-pentadienoate => 4-Hydroxy-2-oxopentanoate. 2-Hydroxy-2,4-pentadienoate + H2O <=> 4-Hydroxy-2-oxopentanoate (R02601, EC 4.2.1.80). Catalysed by 2-keto-4-pentenoate hydratase: MHIB_30710.
  4-Hydroxy-2-oxopentanoate => Acetaldehyde + Pyruvate. Acetaldehyde + Pyruvate <=> 4-Hydroxy-2-oxopentanoate (R00750, EC 4.1.3.39). Catalysed by 4-hydroxy 2-oxovalerate aldolase: bphI-2_1 (MHIB_23770), bphI-2_2 (MHIB_30690).
  Acetaldehyde <=> Acetyl-CoA. Acetaldehyde + CoA + NAD+ <=> Acetyl-CoA + NADH + H+ (R00228, EC 1.2.1.10). Catalysed by acetaldehyde dehydrogenase: mhpF (MHIB_23780), MHIB_30700.
  3-Oxoadipate => 3-Oxoadipyl-CoA. Succinyl-CoA + 3-Oxoadipate <=> Succinate + 3-Oxoadipyl-CoA (R02990, EC 2.8.3.6). Catalysed by 3-oxoadipate CoA-transferase, alpha subunit: catI (MHIB_21430); 3-oxoadipate CoA-transferase, beta subunit: catJ (MHIB_21440).
  3-Oxoadipyl-CoA => Succinyl-CoA + Acetyl-CoA. Succinyl-CoA + Acetyl-CoA <=> CoA + 3-Oxoadipyl-CoA (R00829, EC 2.3.1.16). Catalysed by acetyl-CoA acyltransferase: fadA_1 (MHIB_00830), MHIB_00840, MHIB_02450, MHIB_06490, MHIB_28120, MHIB_38610, MHIB_30820, fadA6 (MHIB_31020).
  3,4-Dihydroxybenzoate => 3-Carboxy-cis,cis-muconate. 3,4-Dihydroxybenzoate + Oxygen <=> 3-Carboxy-cis,cis-muconate (R01631, EC 1.13.11.3). Catalysed by protocatechuate 3,4-dioxygenase, alpha subunit: pcaG (MHIB_21400); protocatechuate 3,4-dioxygenase, beta subunit: pcaH (MHIB_21390).
  3-Carboxy-cis,cis-muconate => 2-Carboxy-2,5-dihydro-5-oxofuran-2-acetate. 2-Carboxy-2,5-dihydro-5-oxofuran-2-acetate <=> 3-Carboxy-cis,cis-muconate (R03307, EC 5.5.1.2). Catalysed by 3-carboxy-cis,cis-muconate cycloisomerase: pcaB (MHIB_21410).
  2-Carboxy-2,5-dihydro-5-oxofuran-2-acetate <=> 2-Oxo-2,3-dihydrofuran-5-acetate. 2-Carboxy-2,5-dihydro-5-oxofuran-2-acetate <=> 2-Oxo-2,3-dihydrofuran-5-acetate + CO2 (R03470, EC 4.1.1.44). Catalysed by 4-carboxymuconolactone decarboxylase: MHIB_28940, MHIB_29990; 3-oxoadipate enol-lactonase / 4-carboxymuconolactone decarboxylase: MHIB_21420.
  3-Hydroxypimeloyl-CoA => 3-Oxopimeloyl-CoA. 3-Hydroxypimeloyl-CoA + NAD+ <=> 3-Oxopimeloyl-CoA + NADH + H+ (R05305, EC 1.1.1.35). Catalysed by 3-hydroxyacyl-CoA dehydrogenase / enoyl-CoA hydratase / 3-hydroxybutyryl-CoA epimerase: fadB (MHIB_02690).
  3-Oxopimeloyl-CoA => Glutaryl-CoA. 3-Oxopimeloyl-CoA + CoA <=> Glutaryl-CoA + Acetyl-CoA (R05586, EC 2.3.1.16). Catalysed by acetyl-CoA acyltransferase: fadA_1, MHIB_00840, MHIB_02450, MHIB_06490, MHIB_28120, MHIB_38610, MHIB_30820, fadA6.
  Glutaryl-CoA => Crotonoyl-CoA. Glutaryl-CoA + Electron-transferring flavoprotein <=> Crotonoyl-CoA + Reduced electron-transferring flavoprotein + CO2 (R02488, EC 1.3.8.6). Catalysed by glutaryl-CoA dehydrogenase: fadE7 (MHIB_38980).
  Crotonoyl-CoA => (S)-3-Hydroxybutanoyl-CoA. (S)-3-Hydroxybutanoyl-CoA <=> Crotonoyl-CoA + H2O (R03026, EC 4.2.1.17). Catalysed by enoyl-CoA hydratase: echA8_2 (MHIB_05770), echA14 (MHIB_08750), MHIB_16900, echA17 (MHIB_22010); 3-hydroxyacyl-CoA dehydrogenase / enoyl-CoA hydratase / 3-hydroxybutyryl-CoA epimerase: fadB.
  (S)-3-Hydroxybutanoyl-CoA => Acetoacetyl-CoA. (S)-3-Hydroxybutanoyl-CoA + NADP+ <=> Acetoacetyl-CoA + NADPH + H+ (R01976, EC 1.1.1.157). Catalysed by 3-hydroxybutyryl-CoA dehydrogenase: fadB2 (MHIB_39760).
  Acetoacetyl-CoA => Acetyl-CoA. 2 Acetyl-CoA <=> CoA + Acetoacetyl-CoA (R00238, EC 2.3.1.16, 2.3.1.9). Catalysed by acetyl-CoA C-acetyltransferase: MHIB_28120, fadA_2 (MHIB_02680), MHIB_03960, MHIB_05810, MHIB_08170, MHIB_13660, MHIB_14320, MHIB_27930, MHIB_30550, MHIB_30820, fadA6, fadA2 (MHIB_32910); acetyl-CoA acyltransferase: fadA_1, MHIB_00840, MHIB_02450, MHIB_06490, MHIB_28120, MHIB_38610, MHIB_30820, fadA6.
  2,3-Dihydroxybenzoate => Catechol. 2,3-Dihydroxybenzoate <=> Catechol + CO2 (R00821, EC 4.1.1.46). Catalysed by 2,3-dihydroxybenzoate decarboxylase: MHIB_00620.

## Compounds on the reference map, across all species
Pyruvate; Acetyl-CoA; Oxaloacetate; Acetaldehyde; Catechol; Succinyl-CoA; Phenol; 4-Hydroxybenzoate; Benzoate; 2,3-Dihydroxybenzoate; 3,4-Dihydroxybenzoate; Acetoacetyl-CoA; Benzoyl-CoA; Glutaryl-CoA; Hydroquinone; 3-Hydroxybenzoate; 2-Hydroxy-2,4-pentadienoate; 2,5-Dihydroxybenzoate; 2-Hydroxymuconate semialdehyde; 3-Oxoadipate; Crotonoyl-CoA; Pimeloyl-CoA; (S)-3-Hydroxybutanoyl-CoA; 3-Carboxy-cis,cis-muconate; 2-Carboxy-2,5-dihydro-5-oxofuran-2-acetate; Benzene; Resorcinol; 2-Maleylacetate; 3-Oxoadipyl-CoA; Glutaconyl-1-CoA; cis,cis-Muconate; 2-Hydroxymuconate; 4-Methoxybenzoate; Benzene-1,2,4-triol; 4-Hydroxybenzoyl-CoA; gamma-Oxalocrotonate; 2-Oxo-2,3-dihydrofuran-5-acetate; 4-Hydroxy-2-oxopentanoate; 2-Pyrone-4,6-dicarboxylate; 3-Hydroxy-cis,cis-muconate; 4-Oxocyclohexanecarboxylate; cis-1,2-Dihydrobenzene-1,2-diol; 4-Carboxy-4-hydroxy-2-oxoadipate; (1E,3E)-4-Hydroxybuta-1,3-diene-1,2,4-tricarboxylate; trans-4-Hydroxycyclohexanecarboxylate; (1E)-4-Oxobut-1-ene-1,2,4-tricarboxylate; 3-Carboxy-2-hydroxymuconate semialdehyde; 4-Carboxy-2-hydroxymuconate semialdehyde; 3-Carboxy-2,5-dihydro-5-oxofuran-2-acetate; 2-Hydroxy-2-hydropyrone-4,6-dicarboxylate; Parapyruvate; 4-Methylene-2-oxoglutarate; (1R,6S)-1,6-Dihydroxycyclohexa-2,4-diene-1-carboxylate; Cyclohexa-1,5-diene-1-carbonyl-CoA; 2-Aminobenzenesulfonate; 3-Sulfocatechol; 3-Hydroxypimeloyl-CoA; 3-Oxopimeloyl-CoA; 6-Carboxyhex-2-enoyl-CoA; 6-Hydroxycyclohex-1-ene-1-carbonyl-CoA; Cyclohexa-2,5-diene-1-carbonyl-CoA; Cyclohexa-1,4-diene-1-carbonyl-CoA; Cyclohex-1-ene-1-carbonyl-CoA; 2-Hydroxycyclohexane-1-carbonyl-CoA; 2-Oxocyclohexane-1-carbonyl-CoA; 6-Oxocyclohex-1-ene-1-carbonyl-CoA; Cyclohexane-1-carboxylate; Cyclohexane-1-carbonyl-CoA; 5-Carboxy-2-pentenoyl-CoA; (S)-5-Oxo-2,5-dihydrofuran-2-acetate; 3,4-Didehydroadipyl-CoA; 3,4-Didehydroadipyl-CoA semialdehyde; 2,3-Epoxy-2,3-dihydrobenzoyl-CoA; 2,6-Dihydroxybenzoate; cis-4-Hydroxycyclohexane-1-carboxylate; 4-Oxocyclohex-2-ene-1-carboxylate; 4-Oxocyclohex-2,5-dienecarboxylate

## Related pathways
  Glycolysis / Gluconeogenesis; Citrate cycle (TCA cycle); Tyrosine metabolism; Phenylalanine metabolism; Chlorocyclohexane and chlorobenzene degradation; Aminobenzoate degradation; Folate biosynthesis
